Organism: Microterricola viridarii. Proteins placed by automatic annotation (unreviewed entries).

Sub-pathway: chorismate from D-erythrose 4-phosphate and phosphoenolpyruvate
Step 1 of 7: 3-deoxy-7-phosphoheptulonate synthase (EC 2.5.1.54). Genes: AWU67_07445 (A0A0X8E1P3), SAMN04489834_2396 (A0A1H1VZ65)
  D-erythrose 4-phosphate + phosphoenolpyruvate + H2O = 7-phospho-2-dehydro-3-deoxy-D-arabino-heptonate + phosphate [RHEA:14717]
Step 2 of 7: 3-dehydroquinate synthase (EC 4.2.3.4). Genes: aroB (AWU67_05200, A0A0X8E3K2), aroB (SAMN04489834_1892, A0A1H1U0X8)
  7-phospho-2-dehydro-3-deoxy-D-arabino-heptonate = 3-dehydroquinate + phosphate [RHEA:21968]
Step 3 of 7: 3-dehydroquinate dehydratase (EC 4.2.1.10). Genes: aroQ (AWU67_05210, A0A0X8E2W0), aroQ (SAMN04489834_1894, A0A1H1U1C6)
  3-dehydroquinate = 3-dehydroshikimate + H2O [RHEA:21096]
Step 5 of 7: shikimate kinase (EC 2.7.1.71). Genes: aroK (AWU67_05195, A0A109QZ86), aroK (SAMN04489834_1891, A0A1H1U0C5)
  shikimate + ATP = 3-phosphoshikimate + ADP + H(+) [RHEA:13121]
Step 6 of 7: 3-phosphoshikimate 1-carboxyvinyltransferase (EC 2.5.1.19). Genes: aroA (AWU67_02265, A0A0Y0N5W8), aroA (SAMN04489834_1242, A0A1H1R5I3)
  3-phosphoshikimate + phosphoenolpyruvate = 5-O-(1-carboxyvinyl)-3-phosphoshikimate + phosphate [RHEA:21256]
Step 7 of 7: chorismate synthase (EC 4.2.3.5). Genes: aroC (AWU67_05190, A0A0X8E101), aroC (SAMN04489834_1890, A0A1H1U010)
  5-O-(1-carboxyvinyl)-3-phosphoshikimate = chorismate + phosphate [RHEA:21020]

Not placed at a step:
Other members. Genes: AWU67_05185 (A0A0X8E106)

Pathway: chorismate biosynthesis (metabolic intermediate biosynthesis) in Microterricola viridarii.
